Organism: Acetobacter oryzoeni. Proteins placed by automatic annotation (unreviewed entries).

Sub-pathway: L-isoleucine from 2-oxobutanoate
Step 1 of 4: acetolactate synthase (EC 2.2.1.6). Genes: ilvN (EOV40_008985, A0A5B9GHT2), ilvB (EOV40_008990, A0A5B9GI17)
  2 pyruvate + H(+) = (2S)-2-acetolactate + CO2 [RHEA:25249]
Step 2 of 4: ketol-acid reductoisomerase (NADP(+)) (EC 1.1.1.86); ketol-acid reductoisomerase [NAD(P)(+)] (EC 1.1.1.383). Genes: ilvC (EOV40_008980, A0A5B9GJW4)
  (2R)-2,3-dihydroxy-3-methylbutanoate + NADP(+) = (2S)-2-acetolactate + NADPH + H(+) [RHEA:22068]
  (2R,3R)-2,3-dihydroxy-3-methylpentanoate + NADP(+) = (S)-2-ethyl-2-hydroxy-3-oxobutanoate + NADPH + H(+) [RHEA:13493]
Step 3 of 4: dihydroxy-acid dehydratase (EC 4.2.1.9). Genes: ilvD (EOV40_012040, A0A5B9GLC5)
  (2R,3R)-2,3-dihydroxy-3-methylpentanoate = (S)-3-methyl-2-oxopentanoate + H2O [RHEA:27694]
  (2R)-2,3-dihydroxy-3-methylbutanoate = 3-methyl-2-oxobutanoate + H2O [RHEA:24809]
Step 4 of 4: branched-chain-amino-acid transaminase (EC 2.6.1.42). Genes: EOV40_010285 (A0A5B9GJU2)
  L-valine + 2-oxoglutarate = 3-methyl-2-oxobutanoate + L-glutamate [RHEA:24813]
  L-leucine + 2-oxoglutarate = 4-methyl-2-oxopentanoate + L-glutamate [RHEA:18321]
  L-isoleucine + 2-oxoglutarate = (S)-3-methyl-2-oxopentanoate + L-glutamate [RHEA:24801]

Pathway: L-isoleucine biosynthesis (amino-acid biosynthesis) in Acetobacter oryzoeni.
